Pathway: Teichoic acid biosynthesis - Lignipirellula cremea
KEGG pathway lcre00552
Organism: Lignipirellula cremea (Prokaryotes > Bacteria > Planctomycetota > Lignipirellula)
The steps and any description are KEGG's general ones. This genome's genes are matched to them by orthology.
Class: Metabolism > Glycan biosynthesis and metabolism

Teichoic acids (TAs) are a class of cell surface glycopolymers found in the cell wall of Gram-positive bacteria. They are anionic polymers consisting of glycerol phosphate (GroP) or ribitol phosphate (RboP) repeat units linked by phosphodiester bonds. There are two types of teichoic acids: wall teichoic acid (WTA), which is attached to peptidoglycan by a disaccharide linkage unit, and lipoteichoic acid (LTA), which is attached to the plasma membrane by the Glc-DAG anchor. The repat units of both WTA and LTA may further be modified by glycosyl residues and/or D-alanine esters, generating structural variations.

## Reactions
di-trans,poly-cis-Undecaprenyl diphosphate => di-trans,poly-cis-Undecaprenyl phosphate. di-trans,poly-cis-Undecaprenyl diphosphate + H2O <=> di-trans,poly-cis-Undecaprenyl phosphate + Orthophosphate (R05627, EC 3.6.1.27). Catalysed by undecaprenyl-diphosphatase: uppP (Pla8534_07840).
UDP-N-acetyl-D-glucosamine + di-trans,poly-cis-Undecaprenyl phosphate => N-Acetyl-alpha-D-glucosaminyl-diphospho-ditrans,octacis-undecaprenol. UDP-N-acetyl-D-glucosamine + di-trans,poly-cis-Undecaprenyl phosphate <=> N-Acetyl-alpha-D-glucosaminyl-diphospho-ditrans,octacis-undecaprenol + UMP (R12859, EC 2.7.8.33). Catalysed by UDP-GlcNAc:undecaprenyl-phosphate/decaprenyl-phosphate GlcNAc-1-phosphate transferase: Pla8534_17330.
